L-methionine biosynthesis via salvage pathway in Fusarium longipes

Class: Amino-acid biosynthesis. Proteins placed by automatic annotation (unreviewed entries).

Sub-pathway: S-methyl-5-thio-alpha-D-ribose 1-phosphate from S-methyl-5'-thioadenosine (phosphorylase route)
Step 1 of 1: S-methyl-5'-thioadenosine phosphorylase (EC 2.4.2.28). Genes: FLONG3_8935 (A0A395S1B9)
  S-methyl-5'-thioadenosine + phosphate = 5-(methylsulfanyl)-alpha-D-ribose 1-phosphate + adenine [RHEA:11852]

Sub-pathway: L-methionine from S-methyl-5-thio-alpha-D-ribose 1-phosphate
Step 1 of 6: S-methyl-5-thioribose-1-phosphate isomerase (EC 5.3.1.23). Genes: MRI1 (FLONG3_4340, A0A395T009)
  5-(methylsulfanyl)-alpha-D-ribose 1-phosphate = 5-(methylsulfanyl)-D-ribulose 1-phosphate [RHEA:19989]
Step 2 of 6: methylthioribulose 1-phosphate dehydratase (EC 4.2.1.109). Genes: MDE1 (FLONG3_10251, A0A395RQL5)
  5-(methylsulfanyl)-D-ribulose 1-phosphate = 5-methylsulfanyl-2,3-dioxopentyl phosphate + H2O [RHEA:15549]
Step 5 of 6: acireductone dioxygenase (Ni(2+)-requiring) (EC 1.13.11.53); acireductone dioxygenase (Fe(2+)-requiring) (EC 1.13.11.54). Genes: ADI1 (FLONG3_10500, A0A395RN31)
  1,2-dihydroxy-5-(methylsulfanyl)pent-1-en-3-one + O2 = 3-(methylsulfanyl)propanoate + CO + formate + 2 H(+) [RHEA:14161]
  1,2-dihydroxy-5-(methylsulfanyl)pent-1-en-3-one + O2 = 4-methylsulfanyl-2-oxobutanoate + formate + 2 H(+) [RHEA:24504]
